Inositol phosphate metabolism - Pandoraea sputorum
KEGG pathway pspu00562
Organism: Pandoraea sputorum (Prokaryotes > Bacteria > Betaproteobacteria > Pandoraea)
Projected from a reference pathway through KEGG orthologs, so not all of it need apply to this organism.
Class: Metabolism > Carbohydrate metabolism

Reactions:
  1D-myo-Inositol 3-phosphate => myo-Inositol. 1D-myo-Inositol 3-phosphate + H2O <=> myo-Inositol + Orthophosphate (R01187, EC 3.1.3.25). Catalysed by myo-inositol-1(or 4)-monophosphatase: NA29_20185, NA29_16095, NA29_18830.
  1-Phosphatidyl-D-myo-inositol => Inositol 1-phosphate. 1-Phosphatidyl-D-myo-inositol + H2O <=> Inositol 1-phosphate + 1,2-Diacyl-sn-glycerol (R03332, EC 4.6.1.13). Catalysed by 1-phosphatidylinositol phosphodiesterase: NA29_20190.
  Inositol 1-phosphate => myo-Inositol. Inositol 1-phosphate + H2O <=> myo-Inositol + Orthophosphate (R01185, EC 3.1.3.25). Catalysed by myo-inositol-1(or 4)-monophosphatase: NA29_20185, NA29_16095, NA29_18830.
  3-Oxopropanoate => Acetyl-CoA. 3-Oxopropanoate + CoA + NAD+ <=> Acetyl-CoA + CO2 + NADH + H+ (R00705, EC 1.2.1.18, 1.2.1.27). Catalysed by malonate-semialdehyde dehydrogenase (acetylating) / methylmalonate-semialdehyde dehydrogenase: NA29_05785, NA29_00300, NA29_04095.
  3-Oxopropanoate => Acetyl-CoA. 3-Oxopropanoate + CoA + NADP+ <=> Acetyl-CoA + CO2 + NADPH + H+ (R00706, EC 1.2.1.18). Catalysed by malonate-semialdehyde dehydrogenase (acetylating) / methylmalonate-semialdehyde dehydrogenase: NA29_05785, NA29_00300, NA29_04095.
  Glycerone phosphate => D-Glyceraldehyde 3-phosphate. D-Glyceraldehyde 3-phosphate <=> Glycerone phosphate (R01015, EC 5.3.1.1). Catalysed by triosephosphate isomerase (TIM): NA29_19240.
  myo-Inositol 4-phosphate => myo-Inositol. myo-Inositol 4-phosphate + H2O <=> myo-Inositol + Orthophosphate (R01186, EC 3.1.3.25). Catalysed by myo-inositol-1(or 4)-monophosphatase: NA29_20185, NA29_16095, NA29_18830.
  Phytic acid => Inositol 1,2,3,5,6-pentakisphosphate. Phytic acid + H2O <=> Inositol 1,2,3,5,6-pentakisphosphate + Orthophosphate (R03372, EC 3.1.3.26). Catalysed by 4-phytase / acid phosphatase: NA29_08045.

Compounds on the reference map, across all species:
Acetyl-CoA; D-Glucose 6-phosphate; Glycerone phosphate; D-Glyceraldehyde 3-phosphate; myo-Inositol; D-Glucuronate; 3-Oxopropanoate; D-Tagaturonate; 1,2-Diacyl-sn-glycerol; 2,4,6/3,5-Pentahydroxycyclohexanone; Inositol 1-phosphate; 1-Phosphatidyl-D-myo-inositol; Phytic acid; 1D-myo-Inositol 1,4-bisphosphate; 1D-myo-Inositol 1,3,4-trisphosphate; D-myo-Inositol 1,4,5-trisphosphate; 1D-myo-Inositol 1,3,4,5-tetrakisphosphate; 1-Phosphatidyl-1D-myo-inositol 4-phosphate; 1D-myo-Inositol 1,3,4,5,6-pentakisphosphate; myo-Inositol 4-phosphate; D-Bornesitol; L-Bornesitol; 1D-myo-Inositol 3-phosphate; D-myo-Inositol 1,3-bisphosphate; D-myo-Inositol 3,4-bisphosphate; 3D-3,5/4-Trihydroxycyclohexane-1,2-dione; 1D-myo-Inositol 1,3,4,6-tetrakisphosphate; 1D-myo-Inositol 3,4,5,6-tetrakisphosphate; 1-Phosphatidyl-1D-myo-inositol 3-phosphate; D-myo-Inositol 1,2,4,5,6-pentakisphosphate; Inositol 1,2,3,5,6-pentakisphosphate; 1-Phosphatidyl-D-myo-inositol 4,5-bisphosphate; Phosphatidylinositol-3,4,5-trisphosphate; scyllo-Inositol; 2-Deoxy-5-keto-D-gluconic acid; 2-Deoxy-5-keto-D-gluconic acid 6-phosphate; 1-Phosphatidyl-1D-myo-inositol 3,4-bisphosphate; 1D-myo-Inositol 1,4,5,6-tetrakisphosphate; 1-Phosphatidyl-1D-myo-inositol 3,5-bisphosphate; 1-Phosphatidyl-1D-myo-inositol 5-phosphate; 5-Deoxy-D-glucuronate; CDP-1L-myo-inositol; Bis(1L-myo-inositol)-3,1'-phosphate 1-phosphate; 1D-chiro-Inositol; 1-Keto-D-chiro-inositol; 3-Dehydro-scyllo-inosose; 5-Dehydro-L-gluconate

Related pathways:
  Glycolysis / Gluconeogenesis; Citrate cycle (TCA cycle); Pentose and glucuronate interconversions; Glycerophospholipid metabolism
